Hypericibacter-adhaerens (paromita98/RECONSTRUCTION-OF-GENOME-SCALE-METABOLIC-MODEL): L-idonate degradation
Organism: Hypericibacter adhaerens
3 reactions and 1 gene.

- ATP + GLCN -> H+ + ADP + 6-Phospho-D-gluconate in the cytosol. ATP:D-Gluconate 6-phosphotransferase (EC 2.7.1.12), no gene assigned.
- NAD + GLCN <-> H+ + NADH + 5-Dehydrogluconate in the cytosol. D-Gluconate:NAD+ 5-oxidoreductase (EC 1.1.1.69), encoded by NZ_CP042582_1_1229157_1228408.
- NADP + GLCN <-> H+ + NADPH + 5-Dehydrogluconate in the cytosol. D-Gluconate:NADP+ 5-oxidoreductase (EC 1.1.1.69), encoded by NZ_CP042582_1_1229157_1228408.